MapMan bin: Phytohormone action > abscisic acid > perception and signalling > receptor activities > cytoplasm-localized receptor complex > regulatory phosphatase component
Species: Sorghum bicolor
Database: MapMan bin assignment (PLAZA 5.0)
Identifier: 11.1.2.1.1.2
Parent bin: Phytohormone action > abscisic acid > perception and signalling > receptor activities > cytoplasm-localized receptor complex

Genes assigned to this bin (4):
- LOC8065319 (probable protein phosphatase 2C 53)
- LOC8078643 (probable protein phosphatase 2C 6)
- LOC8069785 (probable protein phosphatase 2C 50)
- LOC8061070 (probable protein phosphatase 2C 50)
